acetyl-CoA biosynthesis III (from citrate)

Organism: Zea mays CML69
Source: MaizeGDB_E2P2_CML69 E2P2 pathway table (computationally predicted pathway/genome database)

Steps:
1. citrate + coenzyme A + ATP => oxaloacetate + acetyl-CoA + phosphate + ADP (EC 2.3.3.8; ATP-CITRATE-PRO-S--LYASE-RXN)
   enzyme: ATP citrate synthase, encoded by Zm00020ab042450, Zm00020ab130800, Zm00020ab138270, Zm00020ab166400, Zm00020ab286570, Zm00020ab345080

Genes (6): Zm00020ab042450, Zm00020ab130800, Zm00020ab138270, Zm00020ab166400, Zm00020ab286570, Zm00020ab345080

Identifier: PWY-5172
Pathway class: Acetyl-CoA Biosynthesis
Evidence in the reference record: computational

Summary (from the reference record of this pathway):
Acetyl-CoA is a central metabolite that plays important roles in many aspects of metabolism. In plants, like in animals, mitochondrial acetyl-CoA feeds into the TCA cycle for the generation of energy and reducing power. In the plastid, acetyl-CoA serves as a substrate for de novo fatty acid biosynthesis. In the plant cell cytosol, acetyl-CoA, its derivative malonyl-CoA to be precise, is a precursor for the synthesis of very long chain fatty acids and many secondary metabolites including flavonoids and terpenoids. The distinct pools of acetyl-CoA are generated via different biosynthetic routes in plants. The mitochondrial and plastid acetyl-CoA pools are derived from pyruvate by pyruvate dehydrogenase complex (see pathway pyruvate decarboxylation to acetyl CoA), whereas, the cytosolic pool is derived from citrate and ATP, catalyzed by ATP-citrate lyase. Besides plants, the pathway for acetyl-CoA biosynthesis from cirate, illustrated here, also occurs in vertebrates. In vertebrates, de novo fatty acid biosynthesis and cholesterol genesis are cytosolic processes. The acetyl-CoA synthesized from citrate in the cytosol feeds into these processes.
